Phospholipid metabolism in Eubacterium ruminantium

Class: Lipid metabolism. Proteins placed by automatic annotation (unreviewed entries).

Member: acyl phosphate:glycerol-3-phosphate acyltransferase (EC 2.3.1.275). Genes: plsY (SAMN02745110_01039, A0A1T4M1N9)
  an acyl phosphate + sn-glycerol 3-phosphate = a 1-acyl-sn-glycero-3-phosphate + phosphate [RHEA:34075]
Member: phosphate acyltransferase (EC 2.3.1.274). Genes: plsX (SAMN02745110_00008, A0A1T4JXC6), plsX (SAMN02745110_01129, A0A1T4M5X3)
  a fatty acyl-[ACP] + phosphate = an acyl phosphate + holo-[ACP] [RHEA:42292]
